Organism: Solanum tuberosum
Source: PotatoCyc table of 20230103 (computationally predicted pathway/genome database)

Steps:
1. hν [cytosol] + a reduced plastocyanin [in] + an oxidized ferredoxin [iron-sulfur] cluster [out] => an oxidized plastocyanin [in] + a reduced ferredoxin [iron-sulfur] cluster [out] (EC 1.97.1.12)
   enzyme: photosystem I, encoded by Soltu.DM.01G043570, Soltu.DM.02G012460, Soltu.DM.03G029440, Soltu.DM.04G009830, Soltu.DM.04G009840, Soltu.DM.05G016340, Soltu.DM.06G029590, Soltu.DM.06G033220, Soltu.DM.06G033230, Soltu.DM.07G027980, Soltu.DM.08G001360, Soltu.DM.08G005050, Soltu.DM.10G000060
   follows step 3
2. 2 reduced ferredoxin [iron-sulfur] cluster [out] + 6 H+ [out] + a plastoquinone => 4 H+ + 2 oxidized ferredoxin [iron-sulfur] cluster [out] + a plastoquinol (EC 7.1.1.10)
   no enzyme is linked to this step in the database
3. a plastoquinol + 2 oxidized plastocyanin [in] + 2 H+ [out] => a plastoquinone + 4 H+ [in] + 2 reduced plastocyanin [in] (EC 7.1.1.6)
   enzyme: plastoquinol-plastocyanin reductase, encoded by Soltu.DM.01G008430, Soltu.DM.01G010320, Soltu.DM.04G009810, Soltu.DM.04G015960, Soltu.DM.10G005740, Soltu.DM.12G022950

Genes (19): Soltu.DM.01G043570, Soltu.DM.02G012460, Soltu.DM.03G029440, Soltu.DM.04G009830, Soltu.DM.04G009840, Soltu.DM.05G016340, Soltu.DM.06G029590, Soltu.DM.06G033220, Soltu.DM.06G033230, Soltu.DM.07G027980, Soltu.DM.08G001360, Soltu.DM.08G005050, Soltu.DM.10G000060, Soltu.DM.01G008430, Soltu.DM.01G010320, Soltu.DM.04G009810, Soltu.DM.04G015960, Soltu.DM.10G005740, Soltu.DM.12G022950

The pathway described above is: cyclic electron flow

Identifier: PWY-8270
Pathway class: Electron Transfer Chains; Photosynthesis
Expected taxonomic range: Cyanobacteriota; Dictyochophyceae; Glaucocystophyceae; Chlorarachniophyceae; Raphidophyceae; Eustigmatophyceae; Dinophyceae; Chromerida; Bacillariophyta; Cryptophyta; Haptophyceae; Xanthophyceae; Chlorophyta; Euglenozoa; Rhodophyta; Phaeophyceae; Chrysophyceae; Bacteria; Viridiplantae

Summary (from the reference record of this pathway):
The aerobic photosynthesis pathway generates two main products: proton motive force (which is translated to ATP production by ATP synthase) and NADPH. When the ATP supply drops and the level of NADPH rises, plant chloroplasts and cyanobacteria can shift to an alternative pathway that bypasses photosystem II, called "cyclic electron flow". In this pathway the electrons generated by photosystem I are transferred to ferredoxin, just like they are in regular photosynthesis. However, instead of transferring those electrons to EC 1.18.1.2, which results in NADPH production, the ferredoxin transfers the electrons to the NDH-1 complex, which returns them to the plastoquinone pool. Plastoquinol delivers the elelctrons to EC 7.1.1.6 (known better as the cytochrome b6f complex), which generates proton motive force due to the Q-cycle and transfers the electrons to plastocyanin. Plastocyanin delivers the electron back to photosystem I, closing the cycle. The truncated cycle bypasses NADPH production, but generates ATP due to the proton motive force generated by EC 7.1.1.6.
